# RNA processing > pre-mRNA splicing > U2-type-intron-specific major spliceosome > U1 small nuclear ribonucleoprotein particle (snRNP) > accessory protein activities > pre-mRNA-processing protein (PRP39)

Organism: Populus trichocarpa
Source: MapMan bin assignment (PLAZA 5.0)

Genes assigned to this bin (2):
- LOC7461490 (pre-mRNA-processing factor 39-1)
- LOC7455695 (pre-mRNA-processing factor 39-1)

Identifier: 16.2.1.1.5.3
Parent bin: RNA processing > pre-mRNA splicing > U2-type-intron-specific major spliceosome > U1 small nuclear ribonucleoprotein particle (snRNP) > accessory protein activities
